UDP-N-acetyl-alpha-D-glucosamine biosynthesis in Entomobacter blattae

Class: Nucleotide-sugar biosynthesis. Proteins placed by automatic annotation (unreviewed entries).

Sub-pathway: UDP-N-acetyl-alpha-D-glucosamine from N-acetyl-alpha-D-glucosamine 1-phosphate
Step 1 of 1: UDP-N-acetylglucosamine diphosphorylase (EC 2.7.7.23); glucosamine-1-phosphate N-acetyltransferase (EC 2.3.1.157). Genes: glmU_2 (JGUZn3_16930, A0A7H1NT01)
  N-acetyl-alpha-D-glucosamine 1-phosphate + UTP + H(+) = UDP-N-acetyl-alpha-D-glucosamine + diphosphate [RHEA:13509]
  alpha-D-glucosamine 1-phosphate + acetyl-CoA = N-acetyl-alpha-D-glucosamine 1-phosphate + CoA + H(+) [RHEA:13725]
